# Phosphotransferase system (PTS) - Cetobacterium somerae
KEGG pathway csom02060
Organism: Cetobacterium somerae (Prokaryotes > Bacteria > Fusobacteriota > Cetobacterium)
Genes are placed on KEGG's reference pathway by orthology. The organism may not use every step.
Class: Environmental Information Processing > Membrane transport

[Interactions and regulation (reference wiring, genes placed by orthology)]
ptsP activates MKD34_00010 [ptsH]/MKD34_07825 [ptsH] by phosphorylation.
MKD34_00010 [ptsH]/MKD34_07825 [ptsH] activates the complex of MKD34_02940 [crr] + MKD34_05580 [ptsG], nagE, the complex of malX + MKD34_02940 [crr], MKD34_06420 [scrA]/MKD34_13260 [scrA], MKD34_02940 [crr], the complex of treP/MKD34_09955 [treB] + MKD34_02940 [crr], the complex of celB/MKD34_01310 [celB]/MKD34_13275 [celB] + MKD34_00360 [celA]/MKD34_01315 [celA] + MKD34_00375 [celC]/MKD34_01300 [celC], the complex of agaV + MKD34_05810 [agaE] + agaW + MKD34_05805 [agaF], MKD34_05805 [agaF], the complex of MKD34_01040 [ulaA] + MKD34_01045 [ulaB] and ptsG by phosphorylation.
The complex of MKD34_02940 [crr] + MKD34_05580 [ptsG] is linked to D-Glucose 6-phosphate (relation type not given).
ptsG is linked to D-Glucose 6-phosphate (relation type not given).
nagE is linked to N-Acetyl-D-glucosamine 6-phosphate (relation type not given).
The complex of malX + MKD34_02940 [crr] is linked to Maltose 6'-phosphate/D-Glucose 6-phosphate (relation type not given).
MKD34_06420 [scrA]/MKD34_13260 [scrA] is linked to Sucrose 6-phosphate (relation type not given).
MKD34_02940 [crr] is linked to Arbutin 6-phosphate/Salicin 6-phosphate/6-Phospho-beta-D-glucosyl-(1,4)-D-glucose (relation type not given).
MKD34_05805 [agaF] is linked to D-Galactosamine 6-phosphate (relation type not given).
The complex of agaV + MKD34_05810 [agaE] + agaW + MKD34_05805 [agaF] is linked to N-Acetyl-D-galactosamine 6-phosphate (relation type not given).
MKD34_02940 [crr] is linked to N-Acetylmuramic acid 6-phosphate (relation type not given).
The complex of treP/MKD34_09955 [treB] + MKD34_02940 [crr] is linked to alpha,alpha'-Trehalose 6-phosphate (relation type not given).
The complex of MKD34_01040 [ulaA] + MKD34_01045 [ulaB] is linked to L-Ascorbate 6-phosphate (relation type not given).
The complex of celB/MKD34_01310 [celB]/MKD34_13275 [celB] + MKD34_00360 [celA]/MKD34_01315 [celA] + MKD34_00375 [celC]/MKD34_01300 [celC] is linked to N,N'-Diacetylchitobiose 6'-phosphate/6-Phospho-beta-D-glucosyl-(1,4)-D-glucose (relation type not given).
MKD34_00010 [ptsH]/MKD34_07825 [ptsH] activates MKD34_01485 [fruA] group (MKD34_01485 [fruA], MKD34_02200 [fruA], MKD34_09860 [fruA], MKD34_03115 [fruB]) by phosphorylation.
D-Glucose is linked to the complex of MKD34_02940 [crr] + MKD34_05580 [ptsG] (relation type not given).
pfkB is linked to beta-D-Fructose 1,6-bisphosphate (relation type not given).
N-Acetyl-D-glucosamine is linked to nagE (relation type not given).
Maltose/D-Glucose is linked to the complex of malX + MKD34_02940 [crr] (relation type not given).
D-Glucose/D-Glucoside is linked to ptsG (relation type not given).
Sucrose is linked to MKD34_06420 [scrA]/MKD34_13260 [scrA] (relation type not given).
Arbutin/Salicin/Cellobiose is linked to MKD34_02940 [crr] (relation type not given).
N-Acetyl-D-galactosamine is linked to the complex of agaV + MKD34_05810 [agaE] + agaW + MKD34_05805 [agaF] (relation type not given).
D-Galactosamine is linked to MKD34_05805 [agaF] (relation type not given).
Nitrogen is linked to MKD34_01465 [ptsN]/MKD34_05350 [ptsN]/MKD34_06615 [ptsN] (relation type not given).
alpha,alpha-Trehalose is linked to the complex of treP/MKD34_09955 [treB] + MKD34_02940 [crr] (relation type not given).
N-Acetylmuramate is linked to MKD34_02940 [crr] (relation type not given).
Ascorbate is linked to the complex of MKD34_01040 [ulaA] + MKD34_01045 [ulaB] (relation type not given).
Cellobiose/Chitobiose is linked to the complex of celB/MKD34_01310 [celB]/MKD34_13275 [celB] + MKD34_00360 [celA]/MKD34_01315 [celA] + MKD34_00375 [celC]/MKD34_01300 [celC] (relation type not given).

[Genes]
ptsP (MKD34_00015): phosphoenolpyruvate--protein phosphotransferase [K08483; EC 2.7.3.9]
ptsP (MKD34_07830): phosphoenolpyruvate--protein phosphotransferase [K08483; EC 2.7.3.9]
MKD34_00010: HPr family phosphocarrier protein [K02784]
MKD34_07825: HPr family phosphocarrier protein [K02784]
ptsG (MKD34_05505): glucose-specific PTS transporter subunit IIBC [K20118; EC 2.7.1.199]
MKD34_02940: PTS glucose transporter subunit IIA [K02777; EC 2.7.1.-]
MKD34_05580: PTS transporter subunit EIIC [K02779; EC 2.7.1.199]
nagE (MKD34_10285): N-acetylglucosamine-specific PTS transporter subunit IIBC [K02804; EC 2.7.1.193]
malX (MKD34_09510): maltose/glucose-specific PTS transporter subunit IIBC [K02791; EC 2.7.1.199, 2.7.1.208]
MKD34_09245: PTS transporter subunit IIBC [K20108; EC 2.7.1.208]
MKD34_06420: PTS transporter subunit EIIC [K02810; EC 2.7.1.211]
MKD34_13260: sucrose-specific PTS transporter subunit IIBC [K02810; EC 2.7.1.211]
MKD34_09230: alpha-glucoside-specific PTS transporter subunit IIBC [K02750; EC 2.7.1.208, 2.7.1.-]
MKD34_09955: PTS transporter subunit EIIB [K02819; EC 2.7.1.201]
treP (MKD34_12955): PTS system trehalose-specific EIIBC component [K02819; EC 2.7.1.201]
MKD34_00375: PTS lactose/cellobiose transporter subunit IIA [K02759; EC 2.7.1.196, 2.7.1.205]
MKD34_01300: PTS lactose/cellobiose transporter subunit IIA [K02759; EC 2.7.1.196, 2.7.1.205]
MKD34_00360: PTS sugar transporter subunit IIB [K02760; EC 2.7.1.196, 2.7.1.205]
MKD34_01315: PTS sugar transporter subunit IIB [K02760; EC 2.7.1.196, 2.7.1.205]
celB (MKD34_00350): PTS cellobiose transporter subunit IIC [K02761]
MKD34_01310: PTS sugar transporter subunit IIC [K02761]
MKD34_13275: PTS transporter subunit EIIC [K02761]
MKD34_05805: hypothetical protein [K02744; EC 2.7.1.-]
agaV (MKD34_05820): PTS N-acetylgalactosamine transporter subunit IIB [K02745; EC 2.7.1.-]
agaW (MKD34_05815): PTS N-acetylgalactosamine transporter subunit IIC [K02746]
MKD34_05810: PTS system mannose/fructose/sorbose family transporter subunit IID [K02747]
MKD34_01045: PTS sugar transporter subunit IIB [K02822; EC 2.7.1.194]
MKD34_01040: PTS ascorbate transporter subunit IIC [K03475]
MKD34_01485: fructose-specific PTS transporter subunit EIIC [K02770; EC 2.7.1.202]
MKD34_02200: fructose-specific PTS transporter subunit EIIC [K02770; EC 2.7.1.202]
MKD34_09860: fructose-specific PTS transporter subunit EIIC [K02770; EC 2.7.1.202]
MKD34_03115: PTS sugar transporter subunit IIA [K02768; EC 2.7.1.202]
pfkB (MKD34_02205): 1-phosphofructokinase [K00882; EC 2.7.1.56]
MKD34_01465: CBS domain-containing protein [K02806; EC 2.7.1.-]
MKD34_05350: PTS sugar transporter subunit IIA [K02806; EC 2.7.1.-]
MKD34_06615: PTS sugar transporter subunit IIA [K02806; EC 2.7.1.-]
